Ubiquinone biosynthesis in Simplicispira suum SC1-8

Genome GCF_003008595.1 (Betaproteobacteria); 6 of 9 orthologous groups present.

- UbiA, 4-hydroxybenzoate polyprenyltransferase (COG0382; EC 2.5.1.39): C6571_RS05465 (WP_106448061.1, 289 aa)
- UbiD, 3-polyprenyl-4-hydroxybenzoate decarboxylase catalytic subunit (COG0043; EC 4.1.1.98): C6571_RS06265 (WP_106445929.1, 494 aa)
- UbiX, 3-polyprenyl-4-hydroxybenzoate decarboxylase partner subunit (COG0163; EC 2.5.1.129): C6571_RS06255 (WP_106445927.1, 201 aa)
- UbiH, 2-polyprenyl-6-methoxyphenol hydroxylase (COG0654; EC 1.14.13.240): C6571_RS01730 (WP_106445171.1, 403 aa), C6571_RS03560 (WP_106445471.1, 399 aa), C6571_RS08240 (WP_106446258.1, 778 aa), C6571_RS11130 (WP_106446736.1, 392 aa)
- AarF, Probable protein kinase of UbiI (COG0661): C6571_RS03830 (WP_106445516.1, 523 aa)
- UbiG, 2-polyprenyl-6-hydroxyphenol methylase (COG2227; EC 2.1.1.222): C6571_RS02365 (WP_106445270.1, 239 aa), C6571_RS04950 (WP_106445711.1, 320 aa), C6571_RS07610 (WP_106446148.1, 195 aa), C6571_RS13690 (WP_106447176.1, 183 aa)
Not found in this genome: UbiC (COG3161), COQ7 (COG2941), COQ4 (COG5031)
